Aflatoxin biosynthesis in Leishmania major strain Friedlin
Subsystem of Path2Models BMID000000141763, a genome-scale metabolic model of Leishmania major strain Friedlin. It holds 1 reaction and 1 gene.
The model assigns no subsystems; reactions are grouped by the KEGG pathway of their KEGG reaction, so a group may be only a fragment of its pathway. Arrows are two-way because the pipeline did not curate directions.

1. Acetyl-CoA:carbon-dioxide ligase (ADP-forming) (MNXR358_i), EC 6.4.1.2
   H(+) + malonyl-CoA(5-) + ADP + phosphate <=> acetyl-CoA(4-) + ATP + bicarbonate  (intracellular)
   Genes: LMJF_31_2970